A KEGG organism pathway
Organism: Aristaeella hokkaidonensis (Prokaryotes > Bacteria > Clostridia > Aristaeella)
Derived from the reference map by orthology, which does not show that the pathway is active here.
Only part of this genome's gene assignments is listed here.

Reactions
- Phenylacetic acid => Phenylacetyl-CoA. ATP + Phenylacetic acid + CoA <=> AMP + Diphosphate + Phenylacetyl-CoA (R02539, EC 6.2.1.30). Catalysed by phenylacetate-CoA ligase: JYE49_00830, JYE49_01390, JYE49_07735.
- Phenylacetyl-CoA => Phenylacetic acid. Phenylacetyl-CoA + H2O <=> Phenylacetic acid + CoA (R09840, EC 3.1.2.-). Catalysed by acyl-CoA thioesterase: JYE49_01040.
- Phenylpyruvate <=> L-Phenylalanine. L-Phenylalanine + 2-Oxoglutarate <=> Phenylpyruvate + L-Glutamate (R00694, EC 2.6.1.9). Catalysed by histidinol-phosphate aminotransferase: JYE49_06695.

Name of this pathway: Phenylalanine metabolism - Aristaeella hokkaidonensis
KEGG pathway ahc00360
Class: Metabolism > Amino acid metabolism
